A KEGG organism pathway
Organism: Paraburkholderia sprentiae (Prokaryotes > Bacteria > Betaproteobacteria > Paraburkholderia)
Derived from the reference map by orthology, which does not show that the pathway is active here.

Reaction sequence 1 (genes listed for only part of it)
1. GTP => Formamidopyrimidine nucleoside triphosphate. GTP + H2O <=> Formamidopyrimidine nucleoside triphosphate (R00428, EC 3.5.4.16). Catalysed by GTP cyclohydrolase IA: folE (BJG93_23320); GTP cyclohydrolase IB: BJG93_20700.
2. Formamidopyrimidine nucleoside triphosphate => 2,5-Diaminopyrimidine nucleoside triphosphate. Formamidopyrimidine nucleoside triphosphate + H2O <=> 2,5-Diaminopyrimidine nucleoside triphosphate + Formate (R05046, EC 3.5.4.16). Catalysed by GTP cyclohydrolase IA: folE; GTP cyclohydrolase IB: BJG93_20700.
3. 2,5-Diaminopyrimidine nucleoside triphosphate <=> 2,5-Diamino-6-(5'-triphosphoryl-3',4'-trihydroxy-2'-oxopentyl)-amino-4-oxopyrimidine (R05048, EC 3.5.4.16). Catalysed by GTP cyclohydrolase IA: folE; GTP cyclohydrolase IB: BJG93_20700.
4. 2,5-Diamino-6-(5'-triphosphoryl-3',4'-trihydroxy-2'-oxopentyl)-amino-4-oxopyrimidine => 7,8-Dihydroneopterin 3'-triphosphate. 7,8-Dihydroneopterin 3'-triphosphate + H2O <=> 2,5-Diamino-6-(5'-triphosphoryl-3',4'-trihydroxy-2'-oxopentyl)-amino-4-oxopyrimidine (R04639, EC 3.5.4.16). Catalysed by GTP cyclohydrolase IA: folE; GTP cyclohydrolase IB: BJG93_20700.
5. 7,8-Dihydroneopterin 3'-triphosphate => Dihydroneopterin phosphate. 7,8-Dihydroneopterin 3'-triphosphate + H2O <=> Dihydroneopterin phosphate + Diphosphate (R04638, EC 3.6.1.67). Catalysed by dihydroneopterin triphosphate diphosphatase: nudB (BJG93_10765).
6. Dihydroneopterin phosphate => 7,8-Dihydroneopterin. Reaction R04621. No gene is listed for this step.
7. 7,8-Dihydroneopterin => 6-(Hydroxymethyl)-7,8-dihydropterin. 7,8-Dihydroneopterin <=> Glycolaldehyde + 6-(Hydroxymethyl)-7,8-dihydropterin (R03504, EC 4.1.2.25). Catalysed by 7,8-dihydroneopterin aldolase/epimerase/oxygenase: BJG93_19420, BJG93_13680.
8. 6-(Hydroxymethyl)-7,8-dihydropterin => 6-Hydroxymethyl-7,8-dihydropterin diphosphate. ATP + 6-(Hydroxymethyl)-7,8-dihydropterin <=> AMP + 6-Hydroxymethyl-7,8-dihydropterin diphosphate (R03503, EC 2.7.6.3). Catalysed by 2-amino-4-hydroxy-6-hydroxymethyldihydropteridine diphosphokinase: folK (BJG93_10350).
9. From the product of step 7: 6-(Hydroxymethyl)-7,8-dihydropterin => Dihydropteroate. 6-(Hydroxymethyl)-7,8-dihydropterin + 4-Aminobenzoate <=> Dihydropteroate + H2O (R03066, EC 2.5.1.15). Catalysed by dihydropteroate synthase: folP (BJG93_01890).
10. From the product of step 8: 6-Hydroxymethyl-7,8-dihydropterin diphosphate => Dihydropteroate. 6-Hydroxymethyl-7,8-dihydropterin diphosphate + 4-Aminobenzoate <=> Diphosphate + Dihydropteroate (R03067, EC 2.5.1.15). Catalysed by dihydropteroate synthase: folP.
11. Dihydropteroate => Dihydrofolate. ATP + Dihydropteroate + L-Glutamate <=> ADP + Orthophosphate + Dihydrofolate (R02237, EC 6.3.2.12, 6.3.2.17). Catalysed by dihydrofolate synthase / folylpolyglutamate synthase: folC (BJG93_20975).
12. Dihydrofolate <=> Tetrahydrofolate. Tetrahydrofolate + NAD+ <=> Dihydrofolate + NADH + H+ (R00936, EC 1.5.1.3). Catalysed by dihydrofolate reductase: BJG93_01370. Alternatively: Tetrahydrofolate + NADP+ <=> Dihydrofolate + NADPH + H+ (R00939, EC 1.5.1.3). Catalysed by dihydrofolate reductase: BJG93_01370.

Reaction sequence 2
1. GTP => Formamidopyrimidine nucleoside triphosphate. Reaction R00428 (folE, BJG93_20700), as in step 1 of reaction sequence 1.
2. Formamidopyrimidine nucleoside triphosphate => 2,5-Diaminopyrimidine nucleoside triphosphate. Reaction R05046 (folE, BJG93_20700), as in step 2 of reaction sequence 1.
3. 2,5-Diaminopyrimidine nucleoside triphosphate => 2,5-Diamino-6-(5'-triphosphoryl-3',4'-trihydroxy-2'-oxopentyl)-amino-4-oxopyrimidine. Reaction R05048 (folE, BJG93_20700), as in step 3 of reaction sequence 1.
4. 2,5-Diamino-6-(5'-triphosphoryl-3',4'-trihydroxy-2'-oxopentyl)-amino-4-oxopyrimidine => 7,8-Dihydroneopterin 3'-triphosphate. Reaction R04639 (folE, BJG93_20700), as in step 4 of reaction sequence 1.
5. 7,8-Dihydroneopterin 3'-triphosphate => 6-Carboxy-5,6,7,8-tetrahydropterin. 7,8-Dihydroneopterin 3'-triphosphate + H2O <=> 6-Carboxy-5,6,7,8-tetrahydropterin + Acetaldehyde + Triphosphate (R09959, EC 4.1.2.50). Catalysed by 6-pyruvoyltetrahydropterin/6-carboxytetrahydropterin synthase: queD (BJG93_12355).
6. 6-Carboxy-5,6,7,8-tetrahydropterin => 7-Carboxy-7-carbaguanine. 6-Carboxy-5,6,7,8-tetrahydropterin <=> 7-Carboxy-7-carbaguanine + Ammonia (R10002, EC 4.3.99.3). Catalysed by 7-carboxy-7-deazaguanine synthase: queE (BJG93_12360).
7. 7-Carboxy-7-carbaguanine => 7-Cyano-7-carbaguanine. 2 ATP + Ammonia + 7-Carboxy-7-carbaguanine <=> 2 AMP + 2 Diphosphate + 7-Cyano-7-carbaguanine (R09978, EC 6.3.4.20). Catalysed by 7-cyano-7-deazaguanine synthase: queC (BJG93_12365).
8. 7-Cyano-7-carbaguanine => 7-Aminomethyl-7-carbaguanine. 7-Aminomethyl-7-carbaguanine + 2 NADP+ <=> 7-Cyano-7-carbaguanine + 2 NADPH + 2 H+ (R07605, EC 1.7.1.13). Catalysed by 7-cyano-7-deazaguanine reductase: queF (BJG93_10835).

Reaction sequence 3
1. GTP => (8S)-3',8-Cyclo-7,8-dihydroguanosine 5'-triphosphate. GTP + S-Adenosyl-L-methionine + Reduced acceptor <=> (8S)-3',8-Cyclo-7,8-dihydroguanosine 5'-triphosphate + 5'-Deoxyadenosine + L-Methionine + Acceptor (R09394, EC 4.1.99.22). Catalysed by GTP 3',8-cyclase: moaA (BJG93_01560).
2. (8S)-3',8-Cyclo-7,8-dihydroguanosine 5'-triphosphate => Precursor Z. (8S)-3',8-Cyclo-7,8-dihydroguanosine 5'-triphosphate + H2O <=> Precursor Z + Diphosphate (R11372, EC 4.6.1.17). Catalysed by cyclic pyranopterin monophosphate synthase: moaC (BJG93_15885).
3. Precursor Z => Molybdopterin. Precursor Z + 2 Thiocarboxy-[sulfur-carrier protein] <=> Molybdopterin + 2 Sulfur-carrier protein (R09395, EC 2.8.1.12). Catalysed by molybdopterin synthase catalytic subunit: BJG93_05930.
4. Molybdopterin => Adenylated molybdopterin. ATP + Molybdopterin <=> Diphosphate + Adenylated molybdopterin (R09726, EC 2.7.7.75). Catalysed by molybdopterin adenylyltransferase: mog (BJG93_01355).
5. Adenylated molybdopterin => Molybdoenzyme molybdenum cofactor. Adenylated molybdopterin + Molybdate <=> Molybdoenzyme molybdenum cofactor + AMP + H2O (R09735, EC 2.10.1.1). Catalysed by molybdopterin molybdotransferase: BJG93_01550, BJG93_05940.

Further reactions
* GTP => 2,5-Diamino-6-(5-phospho-D-ribosylamino)pyrimidin-4(3H)-one. GTP + 4 H2O <=> Formate + 2,5-Diamino-6-(5-phospho-D-ribosylamino)pyrimidin-4(3H)-one + 2 Orthophosphate (R00425, EC 3.5.4.25). Catalysed by GTP cyclohydrolase II: ribA (BJG93_16710); 3,4-dihydroxy 2-butanone 4-phosphate synthase / GTP cyclohydrolase II: BJG93_00420.
* 7,8-Dihydroneopterin 3'-triphosphate => 6-Pyruvoyltetrahydropterin. 7,8-Dihydroneopterin 3'-triphosphate <=> 6-Pyruvoyltetrahydropterin + Triphosphate (R04286, EC 4.2.3.12). Catalysed by 6-pyruvoyltetrahydropterin/6-carboxytetrahydropterin synthase: queD.
* 7,8-Dihydroneopterin => 7,8-Dihydroxanthopterin. 7,8-Dihydroneopterin + Oxygen <=> 7,8-Dihydroxanthopterin + Formate + Glycolaldehyde (R11037, EC 1.13.11.81). Catalysed by 7,8-dihydroneopterin aldolase/epimerase/oxygenase: BJG93_19420, BJG93_13680.
* 7,8-Dihydroneopterin <=> 7,8-Dihydromonapterin (R11073, EC 5.1.99.8). Catalysed by 7,8-dihydroneopterin aldolase/epimerase/oxygenase: BJG93_19420, BJG93_13680.
* Dihydrofolate <=> Folate. Dihydrofolate + NAD+ <=> Folate + NADH + H+ (R02235, EC 1.5.1.3). Catalysed by dihydrofolate reductase: BJG93_01370.
* Folate => Tetrahydrofolate. Tetrahydrofolate + 2 NAD+ <=> Folate + 2 NADH + 2 H+ (R00937, EC 1.5.1.3). Catalysed by dihydrofolate reductase: BJG93_01370.
* Tetrahydrofolate <=> THF-L-glutamate. ATP + Tetrahydrofolate + L-Glutamate <=> ADP + Orthophosphate + THF-L-glutamate (R00942, EC 6.3.2.17). Catalysed by dihydrofolate synthase / folylpolyglutamate synthase: folC.
* Folate => Tetrahydrofolate. Tetrahydrofolate + 2 NADP+ <=> Folate + 2 NADPH + 2 H+ (R00940, EC 1.5.1.3). Catalysed by dihydrofolate reductase: BJG93_01370.
* Dihydrofolate <=> Folate. Dihydrofolate + NADP+ <=> Folate + NADPH + H+ (R02236, EC 1.5.1.3). Catalysed by dihydrofolate reductase: BJG93_01370.
* 4a-Hydroxytetrahydrobiopterin => Dihydrobiopterin. 4a-Hydroxytetrahydrobiopterin <=> Dihydrobiopterin + H2O (R04734, EC 4.2.1.96). Catalysed by 4a-hydroxytetrahydrobiopterin dehydratase: BJG93_19375, BJG93_12870.
* 7,8-Dihydrobiopterin => Tetrahydrobiopterin. Tetrahydrobiopterin + NADP+ <=> 7,8-Dihydrobiopterin + NADPH + H+ (R11765, EC 1.5.1.3). Catalysed by dihydrofolate reductase: BJG93_01370.
* Molybdoenzyme molybdenum cofactor => Guanylyl molybdenum cofactor. Molybdoenzyme molybdenum cofactor + GTP <=> Guanylyl molybdenum cofactor + Diphosphate (R11581, EC 2.7.7.77). Catalysed by molybdenum cofactor guanylyltransferase: mobA (BJG93_01555).
* Molybdoenzyme molybdenum cofactor => Cytidylyl molybdenum cofactor. Molybdoenzyme molybdenum cofactor + CTP <=> Cytidylyl molybdenum cofactor + Diphosphate (R11582, EC 2.7.7.76). Catalysed by molybdenum cofactor cytidylyltransferase: BJG93_18640.
* Chorismate => 4-Amino-4-deoxychorismate. Chorismate + L-Glutamine <=> 4-Amino-4-deoxychorismate + L-Glutamate (R01716, EC 2.6.1.85). Catalysed by para-aminobenzoate synthetase / 4-amino-4-deoxychorismate lyase: pabB (BJG93_10365).
* 4-Amino-4-deoxychorismate => 4-Aminobenzoate. 4-Amino-4-deoxychorismate <=> 4-Aminobenzoate + Pyruvate (R05553, EC 4.1.3.38). Catalysed by para-aminobenzoate synthetase / 4-amino-4-deoxychorismate lyase: pabB.
* 5,6,7,8-Tetrahydromethanopterin => Tetrahydrosarcinapterin. ATP + 5,6,7,8-Tetrahydromethanopterin + L-Glutamate <=> ADP + Orthophosphate + Tetrahydrosarcinapterin (R09594, EC 6.3.2.33). Catalysed by tetrahydromethanopterin:alpha-L-glutamate ligase: BJG93_19400.
* THF-polyglutamate <=> THF-polyglutamate. ATP + THF-polyglutamate(n) + L-Glutamate <=> ADP + Orthophosphate + THF-polyglutamate(n+1) (R04241, EC 6.3.2.17). Catalysed by dihydrofolate synthase / folylpolyglutamate synthase: folC.

Name of this pathway: Folate biosynthesis - Paraburkholderia sprentiae
KEGG pathway pspw00790
Class: Metabolism > Metabolism of cofactors and vitamins

Modules complete in this genome
* Tetrahydrofolate biosynthesis, GTP => THF (M00126)
* Molybdenum cofactor biosynthesis, GTP => molybdenum cofactor (M00880)
* PreQ1 biosynthesis, GTP => 7-Aminomethyl-7-deazaguanine (M00988)
